A KEGG organism pathway
Organism: Aminobacter niigataensis (Prokaryotes > Bacteria > Alphaproteobacteria > Aminobacter)
Projected from a reference pathway through KEGG orthologs, so not all of it need apply to this organism.

## Reactions
D-Mannose 6-phosphate <=> D-Mannose 1-phosphate (R01818, EC 5.4.2.8). Catalysed by phosphomannomutase / phosphoglucomutase: AMD1_4436.
D-Fructose => D-Fructose 6-phosphate. ATP + D-Fructose <=> ADP + D-Fructose 6-phosphate (R00760, EC 2.7.1.4). Catalysed by fructokinase: frk (AMD1_4457).
D-Fructose 6-phosphate => D-Fructose 1,6-bisphosphate. ATP + D-Fructose 6-phosphate <=> ADP + D-Fructose 1,6-bisphosphate (R00756, EC 2.7.1.11). Catalysed by ATP-dependent phosphofructokinase / diphosphate-dependent phosphofructokinase: pfp (AMD1_1877).
D-Fructose 1,6-bisphosphate => D-Fructose 6-phosphate. D-Fructose 1,6-bisphosphate + H2O <=> D-Fructose 6-phosphate + Orthophosphate (R00762, EC 3.1.3.11). Catalysed by fructose-1,6-bisphosphatase II / sedoheptulose-1,7-bisphosphatase: glpX (AMD1_3640).
D-Fructose 6-phosphate <=> D-Fructose 1,6-bisphosphate. Diphosphate + D-Fructose 6-phosphate <=> Orthophosphate + D-Fructose 1,6-bisphosphate (R00764, EC 2.7.1.90). Catalysed by ATP-dependent phosphofructokinase / diphosphate-dependent phosphofructokinase: pfp.
D-Fructose 1,6-bisphosphate <=> D-Glyceraldehyde 3-phosphate. D-Fructose 1,6-bisphosphate <=> Glycerone phosphate + D-Glyceraldehyde 3-phosphate (R01068, EC 4.1.2.13). Catalysed by fructose-bisphosphate aldolase, class I: AMD1_1516.
D-Glyceraldehyde 3-phosphate <=> Glycerone phosphate (R01015, EC 5.3.1.1). Catalysed by triosephosphate isomerase (TIM): tpiA (AMD1_3304).
D-Fructose 1-phosphate <=> Glycerone phosphate + D-Glyceraldehyde (R02568, EC 4.1.2.13). Catalysed by fructose-bisphosphate aldolase, class I: AMD1_1516.
D-Mannose => D-Mannose 6-phosphate. Protein N(pi)-phospho-L-histidine + D-Mannose <=> Protein histidine + D-Mannose 6-phosphate (R02630, EC 2.7.1.191). Catalysed by mannose PTS system EIIA component: AMD1_0794.
L-Rhamnose <=> L-Rhamnulose (R02437, EC 5.3.1.14). Catalysed by L-rhamnose isomerase / sugar isomerase: rhaA (AMD1_PA0233).
2,4-Diketo-3-deoxy-L-fuconate => (S)-Lactate. 2,4-Diketo-3-deoxy-L-fuconate + H2O <=> (S)-Lactate + Pyruvate (R10691, EC 3.7.1.26). Catalysed by 2,4-didehydro-3-deoxy-L-rhamnonate hydrolase: AMD1_0990.
D-Sorbitol <=> D-Fructose. D-Sorbitol + NAD+ <=> D-Fructose + NADH + H+ (R00875, EC 1.1.1.-). Catalysed by galactitol 2-dehydrogenase / sorbitol dehydrogenase: polS (AMD1_0189).
alpha-D-Glucose <=> D-Fructose (R00878, EC 5.3.1.5). Catalysed by xylose isomerase: xylA (AMD1_1884).
L-Fuculose 1-phosphate => (S)-Lactaldehyde + Glycerone phosphate. L-Fuculose 1-phosphate <=> Glycerone phosphate + (S)-Lactaldehyde (R02262, EC 4.1.2.17). Catalysed by L-fuculose-phosphate aldolase: ald (AMD1_PA0231).
L-Fucono-1,5-lactone => L-Fuconate. L-Fucono-1,5-lactone + H2O <=> L-Fuconate (R10689, EC 3.1.1.120). Catalysed by L-fucono-1,5-lactonase: AMD1_0994.
L-Fuconate => 2-Dehydro-3-deoxy-L-fuconate. L-Fuconate <=> 2-Dehydro-3-deoxy-L-fuconate + H2O (R03688, EC 4.2.1.68). Catalysed by L-fuconate dehydratase: AMD1_0989.
2-Dehydro-3-deoxy-L-fuconate => 2,4-Diketo-3-deoxy-L-fuconate. 2-Dehydro-3-deoxy-L-fuconate + NAD+ <=> 2,4-Diketo-3-deoxy-L-fuconate + NADH + H+ (R10690, EC 1.1.1.434). Catalysed by 2-dehydro-3-deoxy-L-fuconate 4-dehydrogenase: AMD1_0995.
alpha-L-Fucopyranose <=> beta-L-Fucopyranose (R10764, EC 5.1.3.29). Catalysed by L-fucose mutarotase: fucU (AMD1_0998), AMD1_4456.
beta-L-Fucopyranose => L-Fucono-1,5-lactone. beta-L-Fucopyranose + NADP+ <=> L-Fucono-1,5-lactone + NADPH + H+ (R13105, EC 1.1.1.435). Catalysed by L-fucose dehydrogenase: AMD1_0988.
Mannitol <=> D-Fructose. Mannitol + NAD+ <=> D-Fructose + NADH + H+ (R00868, EC 1.1.1.67). Catalysed by mannitol 2-dehydrogenase: mtlK (AMD1_0188).
D-Mannitol 1-phosphate <=> Mannitol. D-Mannitol 1-phosphate + H2O <=> Mannitol + Orthophosphate (R02167, EC 3.1.3.22). Catalysed by mannitol-1-/sugar-/sorbitol-6-phosphatase: AMD1_2873.

Name of this pathway: Fructose and mannose metabolism - Aminobacter niigataensis
KEGG pathway anj00051
Class: Metabolism > Carbohydrate metabolism
